Organism: Candidatus Nanohalobia archaeon BNXNv, genome GCA_029232205.1 (Other_Archaea); 1 of 8 orthologous groups of one pathway present.

- PdxB, 4-phosphoerythronate dehydrogenase (COG1052; EC 1.1.1.290): HBNXNv_0542 (WEL23394.1, 324 aa)
Not found in this genome: dxs (COG1154), pdxA (COG1995), pdxJ (COG0854), pdxK (COG2240), pdxH (COG0259), SNZ1 (COG0214), SNZ2 (COG0311)

Pathway or system: Pyridoxal phosphate biosynthesis.
